Phytoene biosynthesis in Phycomyces blakesleeanus NRRL 1555(-)

Class: Carotenoid biosynthesis. Proteins placed by automatic annotation (unreviewed entries).

Sub-pathway: all-trans-phytoene from geranylgeranyl diphosphate
Step 1 of 1: 15-cis-phytoene synthase (EC 2.5.1.32); lycopene beta-cyclase (EC 5.5.1.19). Genes: CarRA (PHYBLDRAFT_180114, A0A162UN96)
  2 (2E,6E,10E)-geranylgeranyl diphosphate = 15-cis-phytoene + 2 diphosphate [RHEA:34475]
  gamma-carotene = all-trans-beta-carotene [RHEA:32239]
  all-trans-lycopene = gamma-carotene [RHEA:32219]
